# D-Amino acid metabolism - Mucilaginibacter ginsenosidivorax
KEGG pathway mgk00470
Organism: Mucilaginibacter ginsenosidivorax (Prokaryotes > Bacteria > Bacteroidota > Mucilaginibacter)
Genes are placed on KEGG's reference pathway by orthology. The organism may not use every step.
Class: Metabolism > Metabolism of other amino acids

## Hydroxyproline degradation, trans-4-hydroxy-L-proline => 2-oxoglutarate (module M00948, partly present)
(1) Hydroxyproline <=> cis-4-Hydroxy-D-proline (R03296, EC 5.1.1.8). Catalysed by 4-hydroxyproline epimerase: FSB76_23320.
(2) cis-4-Hydroxy-D-proline => 1-Pyrroline-4-hydroxy-2-carboxylate. Reaction R11428. No gene is listed for this step.
(3) 1-Pyrroline-4-hydroxy-2-carboxylate => 2,5-Dioxopentanoate. 1-Pyrroline-4-hydroxy-2-carboxylate + H2O <=> 2,5-Dioxopentanoate + Ammonia (R02280, EC 3.5.4.22). Catalysed by 1-pyrroline-4-hydroxy-2-carboxylate deaminase: FSB76_23315.
(4) 2,5-Dioxopentanoate => 2-Oxoglutarate. 2,5-Dioxopentanoate + NADP+ + H2O <=> 2-Oxoglutarate + NADPH + H+ (R00264, EC 1.2.1.26). Catalysed by 2,5-dioxopentanoate dehydrogenase: FSB76_17200.

## Further reactions
L-Alanine <=> D-Alanine (R00401, EC 5.1.1.1). Catalysed by Alr-MurF fusion protein: FSB76_26650.
D-Alanine => D-Alanyl-D-alanine. ATP + 2 D-Alanine <=> ADP + Orthophosphate + D-Alanyl-D-alanine (R01150, EC 6.3.2.4). Catalysed by D-alanine-D-alanine ligase: FSB76_00885.
D-Glutamine => D-Glutamate. D-Glutamine + H2O <=> D-Glutamate + Ammonia (R01579, EC 3.5.1.2). Catalysed by phosphoribosylformylglycinamidine synthase subunit PurQ / glutaminase: purQ (FSB76_17710).
D-Glutamate => UDP-N-acetylmuramoyl-L-alanyl-D-glutamate. ATP + UDP-N-acetylmuramoyl-L-alanine + D-Glutamate <=> ADP + Orthophosphate + UDP-N-acetylmuramoyl-L-alanyl-D-glutamate (R02783, EC 6.3.2.9). Catalysed by UDP-N-acetylmuramoylalanine--D-glutamate ligase: murD (FSB76_19190).
N-Acetyl-D-glutamate <=> N-Acetyl-L-glutamate (R13097, EC 5.1.1.25). Catalysed by L-Ala-D/L-Glu epimerase / N-acetyl-D-glutamate racemase: FSB76_03565, FSB76_11390.
L-Glutamate <=> D-Glutamate (R00260, EC 5.1.1.3). Catalysed by glutamate racemase: murI (FSB76_20185).
D-Phenylalanine => Phenylpyruvate. D-Phenylalanine + H2O + Quinone <=> Phenylpyruvate + Ammonia + Hydroquinone (R01374, EC 1.4.5.1). Catalysed by D-amino-acid dehydrogenase: FSB76_23325.
LL-2,6-Diaminoheptanedioate <=> meso-2,6-Diaminoheptanedioate (R02735, EC 5.1.1.7). Catalysed by diaminopimelate epimerase: FSB76_16400.
meso-2,6-Diaminoheptanedioate => L-Lysine. meso-2,6-Diaminoheptanedioate <=> L-Lysine + CO2 (R00451, EC 4.1.1.20). Catalysed by diaminopimelate decarboxylase: lysA (FSB76_05395), FSB76_29440.
